# Protein homeostasis > ubiquitin-proteasome system > 26S proteasome > 19S regulatory particle > non-ATPase components > regulatory component RPN5

Organism: Brassica rapa
Source: MapMan bin assignment (PLAZA 5.0)

Genes assigned to this bin (3):
- BraA02t05006Z
- BraA03t09776Z
- BraA10t44809Z

Identifier: 19.2.5.2.2.4
Parent bin: Protein homeostasis > ubiquitin-proteasome system > 26S proteasome > 19S regulatory particle > non-ATPase components
